A KEGG organism pathway
Organism: Azospirillum baldaniorum Sp245 (Prokaryotes > Bacteria > Alphaproteobacteria > Azospirillum)
Projected from a reference pathway through KEGG orthologs, so not all of it need apply to this organism.

[Genes]
AZOBR_p270040: sulfatase-modifying factor 1 (fragment) [K13444; EC 1.8.3.7]
AZOBR_p270041: protein of unknown function [K13444; EC 1.8.3.7]
sumf (AZOBR_p310065): sulfatase-modifying factor 1 [K13444; EC 1.8.3.7]
AZOBR_p170072: conserved membrane protein of unknown function [K24915]
AZOBR_p310252: beta-glucuronidase (fragment) [K01195; EC 3.2.1.31]
AZOBR_p310253: protein of unknown function [K01195; EC 3.2.1.31]
AZOBR_p270141: putative Beta-mannosidase [K01192; EC 3.2.1.25]

The pathway described above: Lysosome - Azospirillum baldaniorum Sp245
KEGG pathway abs04142
Class: Cellular Processes > Transport and catabolism
